Myo-inositol biosynthesis in Steatornis caripensis

Class: Polyol metabolism. Proteins placed by automatic annotation (unreviewed entries).

Sub-pathway: myo-inositol from D-glucose 6-phosphate
Step 1 of 2: inositol-3-phosphate synthase (EC 5.5.1.4). Genes: Isyna1a (STECAR_R15127, A0A7K6WTR5)
  D-glucose 6-phosphate = 1D-myo-inositol 3-phosphate [RHEA:10716]
Step 2 of 2: inositol-phosphate phosphatase (EC 3.1.3.25). Genes: Impa2 (STECAR_R00127, A0A7K6X0B4)
  a myo-inositol phosphate + H2O = myo-inositol + phosphate [RHEA:24056]

Not placed at a step:
Other members. Genes: Impa1 (STECAR_R00292, A0A7K6W9C3)
